L-serine biosynthesis in Fusarium proliferatum ET1

Class: Amino-acid biosynthesis. Proteins placed by automatic annotation (unreviewed entries).

Sub-pathway: L-serine from 3-phospho-D-glycerate
Step 1 of 3: phosphoglycerate dehydrogenase (EC 1.1.1.95). Genes: FPRO_03171 (A0A1L7V6V7)
  (2R)-3-phosphoglycerate + NAD(+) = 3-phosphooxypyruvate + NADH + H(+) [RHEA:12641]
Step 1 of 3: phosphoglycerate dehydrogenase (EC 1.1.1.95); 2-oxoglutarate reductase (EC 1.1.1.399). Genes: FPRO_04208 (A0A1L7VGB6)
  (2R)-3-phosphoglycerate + NAD(+) = 3-phosphooxypyruvate + NADH + H(+) [RHEA:12641]
  (R)-2-hydroxyglutarate + NAD(+) = 2-oxoglutarate + NADH + H(+) [RHEA:49612]
Step 2 of 3: phosphoserine transaminase (EC 2.6.1.52). Genes: FPRO_06146 (A0A1L7VDA6)
  O-phospho-L-serine + 2-oxoglutarate = 3-phosphooxypyruvate + L-glutamate [RHEA:14329]
  4-(phosphooxy)-L-threonine + 2-oxoglutarate = (R)-3-hydroxy-2-oxo-4-phosphooxybutanoate + L-glutamate [RHEA:16573]

Not placed at a step:
Other members. Genes: FPRO_09456 (A0A1L7VR68)
